One subsystem of EMBL GEMs Rhizobium oryzae CGMCC 1 7048, a genome-scale metabolic model of Rhizobium oryzae CGMCC 1 7048: 3 reactions and 1 gene.
The model file names no subsystems; reactions are grouped by the subsystem or pathway that their identifiers have in BiGG, VMH, KEGG or MetaCyc, so a group may be only a fragment of its pathway.

- FMN + H+ + NADPH => NADP+ + Flavin mononucleotide reduced in the cytosol. FMN reductase  NADPH dependent, no gene assigned.
- H+ + NADH + Menaquinone 7 => NAD+ + Menaquinol 7 in the cytosol. NADH dehydrogenase  Menaquinone 7  no proton, encoded by WP_083639207.1.
- 2 H+ [cytosol] + Nitrate [cytosol] + Menaquinol 7 [cytosol] => H2O [cytosol] + Nitrite [cytosol] + 2 H+ [extracellular space] + Menaquinone 7 [cytosol]. Nitrate reductase, no gene assigned.

Subsystem: Membrane bioenergetics